Chromatin organisation > DNA methylation > RNA-directed DNA methylation (RdDM) pathway > non-canonical RdDM pathway
Lactuca sativa, MapMan bin assignment (PLAZA 5.0)

Identifier: 12.5.1.15
Parent bin: Chromatin organisation > DNA methylation > RNA-directed DNA methylation (RdDM) pathway
Child terms with annotated genes: Chromatin organisation > DNA methylation > RNA-directed DNA methylation (RdDM) pathway > non-canonical RdDM pathway > protein factor (NERD) (5); Chromatin organisation > DNA methylation > RNA-directed DNA methylation (RdDM) pathway > non-canonical RdDM pathway > siRNA-binding factor (AGO2) (2)

Chromatin organisation > DNA methylation > RNA-directed DNA methylation (RdDM) pathway > non-canonical RdDM pathway > protein factor (NERD) (5):
- Lsat_1_v5_gn_3_44121
- Lsat_1_v5_gn_8_128721
- Lsat_1_v5_gn_4_152920
- Lsat_1_v5_gn_3_73641
- Lsat_1_v5_gn_2_78401

Chromatin organisation > DNA methylation > RNA-directed DNA methylation (RdDM) pathway > non-canonical RdDM pathway > siRNA-binding factor (AGO2) (2):
Lsat_1_v5_gn_4_22000, Lsat_1_v5_gn_4_22040
